One subsystem of EMBL GEMs Catenulispora acidiphila DSM 44928, a genome-scale metabolic model of Catenulispora acidiphila DSM 44928: 13 reactions and 23 genes.
The model file names no subsystems; reactions are grouped by the subsystem or pathway that their identifiers have in BiGG, VMH, KEGG or MetaCyc, so a group may be only a fragment of its pathway.

1. Aspartate kinase, EC 2.7.2.4
   L-Aspartate + ATP <-> 4-Phospho-L-aspartate + ADP  (cytosol)
   Genes: WP_015794910.1 or WP_015797562.1

2. Aspartate-semialdehyde dehydrogenase, EC 1.2.1.11
   L-Aspartate 4-semialdehyde + Nicotinamide adenine dinucleotide phosphate + Phosphate <-> 4-Phospho-L-aspartate + H+ + Nicotinamide adenine dinucleotide phosphate - reduced  (cytosol)
   Genes: WP_015794909.1 or WP_015797561.1

3. L-allo-threonine dehydrogenase, EC 1.1.1.381
   L-Allo-threonine + Nicotinamide adenine dinucleotide phosphate <-> L-2-Amino-3-oxobutanoate + H+ + Nicotinamide adenine dinucleotide phosphate - reduced  (cytosol)
   Genes: WP_015794514.1

4. Homoserine dehydrogenase (NADPH), EC 1.1.1.3
   L-Homoserine + Nicotinamide adenine dinucleotide phosphate <-> L-Aspartate 4-semialdehyde + H+ + Nicotinamide adenine dinucleotide phosphate - reduced  (cytosol)
   Genes: WP_041541208.1

5. Dihydrodipicolinate synthase
   L-Aspartate 4-semialdehyde + Pyruvate -> 2,3-Dihydrodipicolinate + H+ + 2 H2O  (cytosol)
   Genes: WP_015792809.1 or WP_015794503.1 or WP_015796407.1

6. Dihydrodipicolinate reductase (NADPH), EC 1.3.1.26
   2,3-Dihydrodipicolinate + H+ + Nicotinamide adenine dinucleotide phosphate - reduced -> Nicotinamide adenine dinucleotide phosphate + 2,3,4,5-Tetrahydrodipicolinate  (cytosol)
   Genes: WP_015796422.1

7. Tetrahydrodipicolinate succinylase, EC 2.3.1.117
   H2O + Succinyl-CoA + 2,3,4,5-Tetrahydrodipicolinate -> Coenzyme A + N-Succinyl-2-L-amino-6-oxoheptanedioate  (cytosol)
   Genes: WP_015796498.1

8. Succinyldiaminopimelate transaminase, EC 2.6.1.17
   2-Oxoglutarate + N-Succinyl-LL-2,6-diaminoheptanedioate <-> L-Glutamate + N-Succinyl-2-L-amino-6-oxoheptanedioate  (cytosol)
   Genes: WP_015794539.1 or WP_015796510.1

9. Homoserine kinase, EC 2.7.1.39
   ATP + L-Homoserine -> ADP + H+ + O-Phospho-L-homoserine  (cytosol)
   Genes: WP_012785420.1

10. Threonine synthase, EC 4.2.3.1
   H2O + O-Phospho-L-homoserine -> Phosphate + L-Threonine  (cytosol)
   Genes: WP_012785419.1 or WP_015796673.1

11. Succinyl-diaminopimelate desuccinylase, EC 3.5.1.18
   H2O + N-Succinyl-LL-2,6-diaminoheptanedioate -> LL-2,6-Diaminoheptanedioate + Succinate  (cytosol)
   Genes: WP_015794871.1 or WP_015796435.1 or WP_015796497.1

12. Diaminopimelate epimerase, EC 5.1.1.7
   LL-2,6-Diaminoheptanedioate <-> Meso-2,6-Diaminoheptanedioate  (cytosol)
   Genes: WP_012785838.1

13. Diaminopimelate decarboxylase, EC 4.1.1.20
   Meso-2,6-Diaminoheptanedioate + H+ -> CO2 + L-Lysine  (cytosol)
   Genes: WP_012785417.1 or WP_015795332.1 or WP_015795564.1

Subsystem: Threonine and Lysine Metabolism